# CLN3
Organism: Homo sapiens
Evidence: text mining, prediction, high-throughput screens or automatic expansion of pathway diagrams; not curated as such by hand
Identifier: Q13286
Protein name: Battenin

Text-mined or predicted regulation:
- ASCL1 (Achaete-scute homolog 1) induces transcription of CLN3 [ExTRI; PMID 19841732]
- ZNF143 (Zinc finger protein 143) induces transcription of CLN3 [ExTRI; PMID 19823669]
- ZNF32 (Zinc finger protein 32) induces transcription of CLN3 [ExTRI; PMID 11839825]
- Transcription factors without a cited paper, each regulates transcription of CLN3: ATF3, ELF1, MAX, NFE2, USF1, USF2, YY1 [ENCODE-proximal]; CEBPA [ARACNe-GTEx, PAZAR, DoRothEA confidence D]; CTCF, EGR1, ETS1, FOS, GATA3, MITF, PRDM14, STAT1, TFAP2C [PAZAR, DoRothEA confidence D]; FOXA1 [HOCOMOCO, JASPAR, PAZAR, DoRothEA confidence C]; MYC [RegNetwork, TRED, DoRothEA confidence D]; SREBF1, ZNF639 [ReMap, DoRothEA confidence D]